A KEGG organism pathway
Organism: Thermochromatium tepidum (Prokaryotes > Bacteria > other Gammaproteobacteria > Thermochromatium)
Genes are placed on KEGG's reference pathway by orthology. The organism may not use every step.

## Reaction sequence 1
Step 1: Chorismate <=> Isochorismate (R01717, EC 5.4.4.2). Catalysed by menaquinone-specific isochorismate synthase: E6P07_06805.
Step 2: Isochorismate => 2-Succinyl-5-enolpyruvyl-6-hydroxy-3-cyclohexene-1-carboxylate. Isochorismate + 2-Oxoglutarate <=> 2-Succinyl-5-enolpyruvyl-6-hydroxy-3-cyclohexene-1-carboxylate + CO2 (R08165, EC 2.2.1.9). Catalysed by 2-succinyl-5-enolpyruvyl-6-hydroxy-3-cyclohexene-1-carboxylate synthase: menD (E6P07_06810).
Step 3: 2-Succinyl-5-enolpyruvyl-6-hydroxy-3-cyclohexene-1-carboxylate => (1R,6R)-6-Hydroxy-2-succinylcyclohexa-2,4-diene-1-carboxylate. 2-Succinyl-5-enolpyruvyl-6-hydroxy-3-cyclohexene-1-carboxylate <=> (1R,6R)-6-Hydroxy-2-succinylcyclohexa-2,4-diene-1-carboxylate + Pyruvate (R08166, EC 4.2.99.20). Catalysed by 2-succinyl-6-hydroxy-2,4-cyclohexadiene-1-carboxylate synthase: E6P07_11725.
Step 4: (1R,6R)-6-Hydroxy-2-succinylcyclohexa-2,4-diene-1-carboxylate => 2-Succinylbenzoate. 2-Succinylbenzoate + H2O <=> (1R,6R)-6-Hydroxy-2-succinylcyclohexa-2,4-diene-1-carboxylate (R04031, EC 4.2.1.113). Catalysed by o-succinylbenzoate synthase: menC (E6P07_06825).
Step 5: 2-Succinylbenzoate => 2-Succinylbenzoyl-CoA. ATP + 2-Succinylbenzoate + CoA <=> AMP + Diphosphate + 2-Succinylbenzoyl-CoA (R04030, EC 6.2.1.26). Catalysed by o-succinylbenzoate---CoA ligase: E6P07_13200.
Step 6: 2-Succinylbenzoyl-CoA <=> 1,4-Dihydroxy-2-naphthoyl-CoA. 2-Succinylbenzoyl-CoA <=> 1,4-Dihydroxy-2-naphthoyl-CoA + H2O (R07263, EC 4.1.3.36). Catalysed by naphthoate synthase: menB (E6P07_06815).
Step 7: 1,4-Dihydroxy-2-naphthoyl-CoA => 1,4-Dihydroxy-2-naphthoate. 1,4-Dihydroxy-2-naphthoyl-CoA + H2O <=> 1,4-Dihydroxy-2-naphthoate + CoA (R07262, EC 3.1.2.28). Catalysed by 1,4-dihydroxy-2-naphthoyl-CoA hydrolase: E6P07_05380.
Step 8: 1,4-Dihydroxy-2-naphthoate + all-trans-Polyprenyl diphosphate => Demethylmenaquinol. all-trans-Polyprenyl diphosphate + 1,4-Dihydroxy-2-naphthoate <=> Demethylmenaquinol + Diphosphate + CO2 (R10757, EC 2.5.1.74). Catalysed by 1,4-dihydroxy-2-naphthoate polyprenyltransferase: menA (E6P07_06820).
Step 9: Demethylmenaquinol => Menaquinol. Demethylmenaquinol + S-Adenosyl-L-methionine <=> Menaquinol + S-Adenosyl-L-homocysteine (R09736, EC 2.1.1.163). Catalysed by demethylmenaquinone methyltransferase / 2-methoxy-6-polyprenyl-1,4-benzoquinol methylase: ubiE (E6P07_12055).

## Reaction sequence 2 (genes listed for only part of it)
Step 1: Chorismate <=> 4-Hydroxybenzoate. Reaction R01302. No gene is listed for this step.
Step 2: 4-Hydroxybenzoate + all-trans-Polyprenyl diphosphate => 4-Hydroxy-3-polyprenylbenzoate. all-trans-Polyprenyl diphosphate + 4-Hydroxybenzoate <=> 4-Hydroxy-3-polyprenylbenzoate + Diphosphate (R05000, EC 2.5.1.39). Catalysed by 4-hydroxybenzoate polyprenyltransferase: E6P07_04310.
Step 3: 4-Hydroxy-3-polyprenylbenzoate => 2-Polyprenylphenol. 2-Polyprenylphenol + CO2 <=> 4-Hydroxy-3-polyprenylbenzoate (R04985, EC 4.1.1.98). Catalysed by 4-hydroxy-3-polyprenylbenzoate decarboxylase: ubiD (E6P07_01275); flavin prenyltransferase: E6P07_05690.
Step 4: 2-Polyprenylphenol => 2-Polyprenyl-6-hydroxyphenol. 2-Polyprenylphenol + NADPH + H+ + Oxygen <=> 2-Polyprenyl-6-hydroxyphenol + NADP+ + H2O (R08768, EC 1.14.13.240). Catalysed by 2-polyprenylphenol 6-hydroxylase: E6P07_11065.
Step 5: 2-Polyprenyl-6-hydroxyphenol => 2-Polyprenyl-6-methoxyphenol. 2-Polyprenyl-6-hydroxyphenol + S-Adenosyl-L-methionine <=> 2-Polyprenyl-6-methoxyphenol + S-Adenosyl-L-homocysteine (R08769, EC 2.1.1.222). Catalysed by 2-polyprenyl-6-hydroxyphenyl methylase / 3-demethylubiquinone-9 3-methyltransferase: ubiG (E6P07_00845), ubiG (E6P07_07795).
Step 6: 2-Polyprenyl-6-methoxyphenol => 2-Methoxy-6-all-trans-polyprenyl-1,4-benzoquinol. 2-Polyprenyl-6-methoxyphenol + Oxygen <=> 2-Methoxy-6-all-trans-polyprenyl-1,4-benzoquinol + H2O (R12658, EC 1.14.13.-). Catalysed by 2-octaprenyl-6-methoxyphenol hydroxylase: ubiH (E6P07_11060).
Step 7: 2-Methoxy-6-all-trans-polyprenyl-1,4-benzoquinol => 5-Methoxy-2-methyl-3-(all-trans-polyprenyl)benzene-1,4-diol. S-Adenosyl-L-methionine + 2-Methoxy-6-all-trans-polyprenyl-1,4-benzoquinol <=> S-Adenosyl-L-homocysteine + 5-Methoxy-2-methyl-3-(all-trans-polyprenyl)benzene-1,4-diol (R09737, EC 2.1.1.201). Catalysed by demethylmenaquinone methyltransferase / 2-methoxy-6-polyprenyl-1,4-benzoquinol methylase: ubiE.
Step 8: 5-Methoxy-2-methyl-3-(all-trans-polyprenyl)benzene-1,4-diol => 3-Demethylubiquinol. 5-Methoxy-2-methyl-3-(all-trans-polyprenyl)benzene-1,4-diol + Reduced acceptor + Oxygen <=> 3-Demethylubiquinol + Acceptor + H2O (R12067, EC 1.14.99.60). Catalysed by 3-demethoxyubiquinol 3-hydroxylase: coq7 (E6P07_02780).
Step 9: 3-Demethylubiquinol => Ubiquinol. S-Adenosyl-L-methionine + 3-Demethylubiquinol <=> S-Adenosyl-L-homocysteine + Ubiquinol (R12657, EC 2.1.1.64). Catalysed by 2-polyprenyl-6-hydroxyphenyl methylase / 3-demethylubiquinone-9 3-methyltransferase: ubiG.

## Further reactions
  Phylloquinone => Phylloquinol. Phylloquinone + NADH + H+ <=> Phylloquinol + NAD+ (R03816, EC 1.6.5.2). Catalysed by NAD(P)H dehydrogenase (quinone): wrbA (E6P07_08565).
  Links 2-Polyprenyl-3-methyl-6-methoxy-1,4-benzoquinone and 2-Polyprenyl-3-methyl-5-hydroxy-6-methoxy-1,4-benzoquinone. 2-Polyprenyl-3-methyl-6-methoxy-1,4-benzoquinone + Reduced acceptor + Oxygen <=> 2-Polyprenyl-3-methyl-5-hydroxy-6-methoxy-1,4-benzoquinone + Acceptor + H2O (R08775, EC 1.14.13.-). Catalysed by 3-demethoxyubiquinol 3-hydroxylase: coq7.
  Menaquinone => Menaquinol. Menaquinone + H+ + NADH <=> Menaquinol + NAD+ (R02964, EC 1.6.5.2). Catalysed by NAD(P)H dehydrogenase (quinone): wrbA.
  2-Polyprenyl-6-methoxyphenol + Oxygen <=> 2-Polyprenyl-6-methoxy-1,4-benzoquinone + H2O (R08773, EC 1.14.13.-). Catalysed by 2-octaprenyl-6-methoxyphenol hydroxylase: ubiH.
  2-Polyprenyl-6-methoxy-1,4-benzoquinone + S-Adenosyl-L-methionine <=> 2-Polyprenyl-3-methyl-6-methoxy-1,4-benzoquinone + S-Adenosyl-L-homocysteine (R08774). Catalysed by demethylmenaquinone methyltransferase / 2-methoxy-6-polyprenyl-1,4-benzoquinol methylase: ubiE.

## Compounds on the reference map, across all species
L-Tyrosine; 4-Hydroxybenzoate; p-Coumaroyl-CoA; Chorismate; Geranyl diphosphate; Geranylgeranyl diphosphate; Ubiquinol; trans-Cinnamate; Homogentisate; 4-Coumarate; Menaquinone; Isochorismate; 3-(4-Hydroxyphenyl)pyruvate; Phylloquinone; alpha-Tocopherol; gamma-Tocopherol; 2-Succinylbenzoate; 4-Hydroxybenzoyl-CoA; 2-Succinylbenzoyl-CoA; Phylloquinol; 1,4-Dihydroxy-2-naphthoate; (R)-3-(4-Hydroxyphenyl)lactate; 4-(beta-D-Glucosyloxy)benzoate; all-trans-Nonaprenyl diphosphate; Phytyl diphosphate; 2-Polyprenylphenol; (1R,6R)-6-Hydroxy-2-succinylcyclohexa-2,4-diene-1-carboxylate; Menaquinol; all-trans-Polyprenyl diphosphate; 4-Hydroxy-3-polyprenylbenzoate; Vitamin K1 epoxide; Spirodilactone; Geranylhydroquinone; 2-Phytyl-1,4-naphthoquinone; delta-Tocopherol; beta-Tocopherol; alpha-Tocotrienol; beta-Tocotrienol; gamma-Tocotrienol; delta-Tocotrienol; 1,4-Dihydroxy-2-naphthoyl-CoA; 2-Methyl-6-phytylquinol; 2,3-Dimethyl-5-phytylquinol; 2-Succinyl-5-enolpyruvyl-6-hydroxy-3-cyclohexene-1-carboxylate; Plastoquinol-9; Futalosine; Dehypoxanthine futalosine; Cyclic dehypoxanthine futalosine; 1,4-Dihydroxy-6-naphthoate; Shikonin; 2-Polyprenyl-6-hydroxyphenol; 2-Polyprenyl-6-methoxyphenol; 3,4-Dihydroxy-5-polyprenylbenzoate; 3-Methoxy-4-hydroxy-5-polyprenylbenzoate; 2-Methyl-6-solanyl-1,4-benzoquinol; Geranyl-hydroxybenzoate; 3''-Hydroxy-geranylhydroquinone; Deoxyshikonin; Dihydroechinofuran; Dihydroshikonofuran; Demethylmenaquinol; 2-Methoxy-6-all-trans-polyprenyl-1,4-benzoquinol; 5-Methoxy-2-methyl-3-(all-trans-polyprenyl)benzene-1,4-diol; 2,3-Epoxymenaquinone; 6-Geranylgeranyl-2-methylbenzene-1,4-diol; 6-Geranylgeranyl-2,3-dimethylbenzene-1,4-diol; 3-[(1-Carboxyvinyl)oxy]benzoate; 6-Amino-6-deoxyfutalosine; Demethylphylloquinol; 3-Demethylubiquinol; 2-Carboxy-1,4-naphthoquinone

The pathway described above: Ubiquinone and other terpenoid-quinone biosynthesis - Thermochromatium tepidum
KEGG pathway ttp00130
Class: Metabolism > Metabolism of cofactors and vitamins

Ubiquinone (UQ), also called coenzyme Q, and plastoquinone (PQ) are electron carriers in oxidative phosphorylation and photosynthesis, respectively. The quinoid nucleus of ubiquinone is derived from the shikimate pathway; 4-hydroxybenzoate is directly formed from chorismate in bacteria, while it can be formed from either chorismate or tyrosine in yeast. The following biosynthesis of terpenoid moiety involves reactions of prenylation, decarboxylation, and three hydroxylations alternating with three methylations. The order of these reactions are somewhat different between bacteria and yeast. Phylloquinone (vitamin K1), menaquinone (vitamin K2), and tocopherol (vitamin E) are fat-soluble vitamins. Phylloquinone is a compound present in all photosynthetic plants serving as a cofactor for photosystem I-mediated electron transport. Menaquinone is an obligatory component of the electron-transfer pathway in bacteria.

## Related pathways
  Oxidative phosphorylation; Phenylalanine, tyrosine and tryptophan biosynthesis; Terpenoid backbone biosynthesis
